PDP2
Organism: Homo sapiens

Predicted complexes listed under this subunit:
DLL3, PDP2 [hu.MAP3]
NPB, DLL3, PDP2 [hu.MAP3]
SULF2, DLL3, PDP2 [hu.MAP3]
NPB, PDP2 [hu.MAP2, hu.MAP3]